A KEGG organism pathway
Organism: Methylocystis iwaonis (Prokaryotes > Bacteria > Alphaproteobacteria > Methylocystis)
The steps and any description are KEGG's general ones. This genome's genes are matched to them by orthology.

Reactions
* Homogentisate => 4-Maleylacetoacetate. Homogentisate + Oxygen <=> 4-Maleylacetoacetate (R02519, EC 1.13.11.5). Catalysed by homogentisate 1,2-dioxygenase: hmgA (SS37A_31190).
* 4-Maleylacetoacetate <=> 4-Fumarylacetoacetate (R03181, EC 5.2.1.2). Catalysed by maleylacetoacetate isomerase: SS37A_31210.
* 4-Fumarylacetoacetate => Fumarate + Acetoacetate. Acetoacetate + Fumarate <=> 4-Fumarylacetoacetate + H2O (R01364, EC 3.7.1.2). Catalysed by fumarylacetoacetate (FAA) hydrolase: SS37A_31180.
* Acrylic acid => Propenoyl-CoA. Acetyl-CoA + Acrylic acid <=> Acetate + Propenoyl-CoA (R05509, EC 2.8.3.12). Catalysed by glutaconate CoA-transferase, subunit A: SS37A_25540; glutaconate CoA-transferase, subunit B: SS37A_25530.
* Lactoyl-CoA => (S)-Lactate. Lactoyl-CoA + Acetate <=> (S)-Lactate + Acetyl-CoA (R05508, EC 2.8.3.1). Catalysed by propionate CoA-transferase: SS37A_03050.
* Acrylamide => Acrylic acid. Acrylic acid + Ammonia <=> Acrylamide + H2O (R05551, EC 3.5.1.4). Catalysed by amidase: SS37A_13150.
* 2-Phenylacetamide => Phenylacetic acid. 2-Phenylacetamide + H2O <=> Phenylacetic acid + Ammonia (R02540, EC 3.5.1.4). Catalysed by amidase: SS37A_13150.
* Phenylacetonitrile => Phenylacetic acid. Phenylacetonitrile + 2 H2O <=> Phenylacetic acid + Ammonia (R07855, EC 3.5.5.1). Catalysed by nitrilase: SS37A_37470.

This pathway is Styrene degradation - Methylocystis iwaonis.
KEGG pathway miwa00643
Class: Metabolism > Xenobiotics biodegradation and metabolism
